MapMan bin: Protein homeostasis > ubiquitin-proteasome system > ubiquitin-fold protein conjugation > Cullin-based ubiquitylation complexes > SKP1-CUL1-FBX (SCF) E3 ubiquitin ligase complexes > adaptor protein exchange factor (CAND1)
Species: Zostera marina
Database: MapMan bin assignment (PLAZA 5.0)
Identifier: 19.2.2.8.1.5
Parent bin: Protein homeostasis > ubiquitin-proteasome system > ubiquitin-fold protein conjugation > Cullin-based ubiquitylation complexes > SKP1-CUL1-FBX (SCF) E3 ubiquitin ligase complexes

Genes assigned to this bin (1):
- Zosma05g10410
